Organism: Blastopirellula retiformator. Proteins placed by automatic annotation (unreviewed entries).

Sub-pathway: thiamine phosphate from 4-amino-2-methyl-5-diphosphomethylpyrimidine and 4-methyl-5-(2-phosphoethyl)-thiazole
Step 1 of 1: thiamine phosphate synthase (EC 2.5.1.3). Genes: thiE (Enr8_36620, A0A5C5V029)
  2-[(2R,5Z)-2-carboxy-4-methylthiazol-5(2H)-ylidene]ethyl phosphate + 4-amino-2-methyl-5-(diphosphooxymethyl)pyrimidine + 2 H(+) = thiamine phosphate + CO2 + diphosphate [RHEA:47844]
  2-(2-carboxy-4-methylthiazol-5-yl)ethyl phosphate + 4-amino-2-methyl-5-(diphosphooxymethyl)pyrimidine + 2 H(+) = thiamine phosphate + CO2 + diphosphate [RHEA:47848]
  4-methyl-5-(2-phosphooxyethyl)-thiazole + 4-amino-2-methyl-5-(diphosphooxymethyl)pyrimidine + H(+) = thiamine phosphate + diphosphate [RHEA:22328]

Sub-pathway: thiamine diphosphate from thiamine phosphate
Step 1 of 1: thiamine-phosphate kinase (EC 2.7.4.16). Genes: thiL (Enr8_16030, A0A5C5V8N7)
  thiamine phosphate + ATP = thiamine diphosphate + ADP [RHEA:15913]

Not placed at a step:
Member: phosphomethylpyrimidine synthase (EC 4.1.99.17). Genes: thiC (Enr8_36390, A0A5C5V1Z3)
  5-amino-1-(5-phospho-beta-D-ribosyl)imidazole + S-adenosyl-L-methionine = 4-amino-2-methyl-5-(phosphooxymethyl)pyrimidine + CO + 5'-deoxyadenosine + formate + L-methionine + 3 H(+) [RHEA:24840]
Member: thiazole synthase (EC 2.8.1.10). Genes: thiG (Enr8_30530, A0A5C5V3T7)
  [ThiS sulfur-carrier protein]-C-terminal-Gly-aminoethanethioate + 2-iminoacetate + 1-deoxy-D-xylulose 5-phosphate = [ThiS sulfur-carrier protein]-C-terminal Gly-Gly + 2-[(2R,5Z)-2-carboxy-4-methylthiazol-5(2H)-ylidene]ethyl phosphate + 2 H2O + H(+) [RHEA:26297]
Other members. Genes: hcnC (Enr8_36150, A0A5C5UZQ6)

Pathway: thiamine diphosphate biosynthesis (cofactor biosynthesis) in Blastopirellula retiformator.
